Type IV secretion system in Floricoccus penangensis ML061-4

Genome GCF_023704295.1 (Bacilli); 1 of 18 orthologous groups present.

- TraF, Type IV secretion/DNA transfer system protease TraF (COG4959): KIW23_RS04035 (WP_251315464.1, 209 aa)
Not found in this genome: VirB1 (COG6031), VirB2 (COG3838), VirB3 (COG3702), VirB4 (COG3451), VirB5 (COG6032), VirB6 (COG3704), VirB7 (COG6033), VirB8 (COG3736), VirB9 (COG3504), VirB10 (COG2948), VirB11 (COG0630), VirD2 (COG3843), VirD4 (COG3505), VirJ (COG3946), TrbD (COG5268), TrbF (COG3701), TrbL (COG3846)
